Gut microbiome atlas model msp_1153: Lipopolysaccharide biosynthesis
Organism: Dialister sp. UBA1703 (metagenomic species pangenome msp_1153)
15 reactions.
The model file names no subsystems; reactions are grouped by the subsystem or pathway that their identifiers have in BiGG, VMH, KEGG or MetaCyc, so a group may be only a fragment of its pathway.

1. 2-Dehydro-3-deoxy-D-octonate-8-phosphate (rxn02331), EC 2.5.1.55, 4.1.2.16
   H2O + Phosphoenolpyruvate + D-Arabinose5-phosphate => Phosphate + H+ + 3-Deoxy-D-manno-octulosonate8-phosphate  (cytosol)

2. 3-Deoxy-D-manno-octulosonate-8-phosphate 8-phosphohydrolase (rxn02404), EC 3.1.3.45
   H2O + 3-Deoxy-D-manno-octulosonate8-phosphate => Phosphate + H+ + KDO  (cytosol)

3. CTP:3-deoxy-D-manno-octulosonate cytidylyltransferase (rxn02405), EC 2.7.7.38
   CTP + KDO => PPi + CMP-KDO  (cytosol)

4. 3-deoxy-D-manno-octulosonic acid transferase (rxn03182), EC 2.-.-.-
   CMP-KDO + Lipid IV(A) <=> CMP + KDO-lipid IV(A)  (cytosol)

5. 3-deoxy-D-manno-octulosonic acid transferase (rxn03439), EC 2.-.-.-
   CMP-KDO + KDO-lipid IV(A) <=> CMP + kdo2-lipid iva  (cytosol)

6. Endotoxin Synthesis (lauroyl transferase) (rxn06865), EC 2.3.1.-
   kdo2-lipid iva + Dodecanoyl-ACP => Lauroyl-KDO2-lipid IV(A) + ACP  (cytosol)

7. sedoheptulose 7-phosphate isomerase (rxn03917), EC 5.-.-.-
   Sedoheptulose7-phosphate <=> D-Glycero-D-manno-heptose7-phosphate  (cytosol)

8. D-glycero-D-manno-heptose 7-phosphate kinase (rxn03918), EC 2.7.-.-, 2.7.1.-
   ATP + D-Glycero-D-manno-heptose7-phosphate => ADP + D-Glycero-D-manno-heptose1-7-bisphosphate  (cytosol)

9. D-glycero-D-manno-heptose 1,7-bisphosphate phosphatase (rxn03919), EC 3.1.-.-
   H2O + D-Glycero-D-manno-heptose1-7-bisphosphate => Phosphate + H+ + D-Glycero-D-manno-heptose1-phosphate  (cytosol)

10. D-glycero-D-manno-hepose 1-phosphate adenyltransferase (rxn03916), EC 2.7.-.-, 2.7.7.-
   ATP + D-Glycero-D-manno-heptose1-phosphate <=> PPi + ADP-D-glycero-D-manno-heptose  (cytosol)

11. (R)-3-Hydroxytetradecanoly-[acyl-carrier-protein]:UDP-N-acetyl- (rxn06729), EC 2.3.1.129
   UDP-N-acetylglucosamine + HMA => UDP-3-O-(beta-hydroxymyristoyl)-N-acetylglucosamine + ACP  (cytosol)

12. UDP-3-O-acetylglucosamine deacetylase (rxn03146), EC 3.5.1.-
   H2O + UDP-3-O-(beta-hydroxymyristoyl)-N-acetylglucosamine => Acetate + UDP-3-O-(beta-hydroxymyristoyl)-D-glucosamine  (cytosol)

13. UDP-3-O-(3-hydroxymyristoyl)glucosamine acyltransferase (rxn06723), EC 2.3.1.-
   UDP-3-O-(beta-hydroxymyristoyl)-D-glucosamine + HMA => H+ + UDP-2,3-bis(3-hydroxytetradecanoyl)glucosamine + ACP  (cytosol)

14. UDP-2,3-bis(3-hydroxytetradecanoyl)-beta-D-glucosamine:2,3-bis-(3- (rxn03159), EC 2.4.1.182
   UDP-2,3-bis(3-hydroxytetradecanoyl)glucosamine + Lipid X <=> UDP + Lipid A disaccharide  (cytosol)

15. ATP:2,3,2',3'-tetrakis(3-hydroxytetradecanoyl)-D-glucosaminyl-beta- (rxn03181), EC 2.7.1.130
   ATP + Lipid A disaccharide => ADP + Lipid IV(A)  (cytosol)